Organism: Candidatus Methanobinarius endosymbioticus. Proteins placed by automatic annotation (unreviewed entries).

Member: 3-hexulose-6-phosphate synthase (EC 4.1.2.43); 5,6,7,8-tetrahydromethanopterin hydro-lyase (EC 4.2.1.147). Genes: faeB-hpsB (ALNOE001_17180, A0A366MAI0)
  D-ribulose 5-phosphate + formaldehyde = D-arabino-hex-3-ulose 6-phosphate [RHEA:25201]
  5,6,7,8-tetrahydromethanopterin + formaldehyde = 5,10-methylenetetrahydromethanopterin + H2O [RHEA:24678]

Pathway: D-ribose 5-phosphate biosynthesis (carbohydrate biosynthesis) in Candidatus Methanobinarius endosymbioticus.
